Lipoprotein biosynthesis (diacylglyceryl transfer) in Fulvimarina pelagi HTCC2506

Class: Protein modification. Proteins placed by automatic annotation (unreviewed entries).

Member: phosphatidylglycerol--prolipoprotein diacylglyceryl transferase (EC 2.5.1.145). Genes: lgt (FP2506_03229, Q0G087)
  L-cysteinyl-[prolipoprotein] + a 1,2-diacyl-sn-glycero-3-phospho-(1'-sn-glycerol) = an S-1,2-diacyl-sn-glyceryl-L-cysteinyl-[prolipoprotein] + sn-glycerol 1-phosphate + H(+) [RHEA:56712]
